A KEGG organism pathway
Organism: Streptococcus didelphis (Prokaryotes > Bacteria > Bacilli > Streptococcus)
The steps and any description are KEGG's general ones. This genome's genes are matched to them by orthology.
Only part of this genome's gene assignments is listed here.

Reaction sequence 1 (genes listed for only part of it)
1. Pantothenate => D-4'-Phosphopantothenate. Reaction R03018.
2. D-4'-Phosphopantothenate => (R)-4'-Phosphopantothenoyl-L-cysteine. CTP + D-4'-Phosphopantothenate + L-Cysteine <=> CMP + Diphosphate + (R)-4'-Phosphopantothenoyl-L-cysteine (R04231, EC 6.3.2.5). Catalysed by phosphopantothenate---cysteine ligase (CTP): N1495_05125.
3. (R)-4'-Phosphopantothenoyl-L-cysteine => Pantetheine 4'-phosphate. (R)-4'-Phosphopantothenoyl-L-cysteine <=> Pantetheine 4'-phosphate + CO2 (R03269, EC 4.1.1.36). Catalysed by phosphopantothenoylcysteine decarboxylase: coaC (N1495_05120).
4. Pantetheine 4'-phosphate <=> Dephospho-CoA. ATP + Pantetheine 4'-phosphate <=> Diphosphate + Dephospho-CoA (R03035, EC 2.7.7.3). Catalysed by pantetheine-phosphate adenylyltransferase: coaD (N1495_03435).
5. Dephospho-CoA => CoA. ATP + Dephospho-CoA <=> ADP + CoA (R00130, EC 2.7.1.24). Catalysed by dephospho-CoA kinase: coaE (N1495_07060).

Further reactions
CoA + Apo-[acyl-carrier protein] => Acyl-carrier protein + Adenosine 3',5'-bisphosphate. CoA + Apo-[acyl-carrier protein] <=> Adenosine 3',5'-bisphosphate + Acyl-carrier protein (R01625, EC 2.7.8.7). Catalysed by holo-[acyl-carrier protein] synthase: acpS (N1495_08560).

The pathway described above: Pantothenate and CoA biosynthesis - Streptococcus didelphis
KEGG pathway sdid00770
Class: Metabolism > Metabolism of cofactors and vitamins
